Cell cycle > mitosis and meiosis > chromatin condensation
Ostreococcus lucimarinus, MapMan bin assignment (Mercator4 X4, Ensembl Plants 39)

Identifier: 13.3.1
Parent bin: Cell cycle > mitosis and meiosis
Child terms with annotated genes: Cell cycle > mitosis and meiosis > chromatin condensation > condensin I/II complex (2); Cell cycle > mitosis and meiosis > chromatin condensation > condensin I complex (3)

Cell cycle > mitosis and meiosis > chromatin condensation > condensin I/II complex (2):
OSTLU_19472, OSTLU_242

Cell cycle > mitosis and meiosis > chromatin condensation > condensin I complex (3):
CPD3501, CPG3501, CPH3501
